Organism: Homo sapiens
Evidence: text mining, prediction, high-throughput screens or automatic expansion of pathway diagrams; not curated as such by hand

Text-mined or predicted regulation:
1. Transcription factors without a cited paper, each regulates transcription of [this gene product]: CTCF, ETS1, GATA2, HNF4A, TFAP2C [PAZAR, DoRothEA confidence D]; E2F4 [ARACNe-GTEx, PAZAR, DoRothEA confidence D]; GABPA [ENCODE-proximal]

Target: TACO1
Identifier: Q9BSH4
Protein name: Translational activator of cytochrome c oxidase 1